Organism: Medicago truncatula
Source: MapMan bin assignment (PLAZA 5.0)

Genes assigned to this bin (27):
Medtr0003s0530, Medtr1g075865, Medtr2g042370, Medtr2g042420, Medtr2g042430, Medtr2g058410, Medtr2g058430, Medtr2g058450, Medtr2g087780, Medtr2g099030, Medtr4g050190, Medtr4g112620, Medtr4g112630, Medtr4g112650, Medtr4g112670, Medtr4g112840, Medtr5g077620, Medtr5g091980, Medtr7g090300, Medtr7g090310, Medtr7g090320, Medtr7g490330, Medtr7g490350, Medtr8g074170, Medtr8g074210,
Medtr8g074270, Medtr8g074320

MapMan bin: Enzyme classification > EC_4 lyases > EC_4.3 carbon-nitrogen lyase
Identifier: 50.4.3
Parent bin: Enzyme classification > EC_4 lyases
